Escherichia coli RM9975
=======================

Carbohydrate-active enzymes of this genome, by CAZy family (locus or protein name [GenBank protein]).
Taxonomy ID: 562
Lineage: cellular organisms; Bacteria; Pseudomonadati; Pseudomonadota; Gammaproteobacteria; Enterobacterales; Enterobacteriaceae; Escherichia
Glycoside Hydrolases (GH) in 53 proteins; GlycosylTransferases (GT) in 42 proteins; Carbohydrate Esterases (CE) in 5 proteins; Carbohydrate-Binding Modules (CBM) in 10 proteins

GH1
  ECRM9975_17525 [AWZ60417.1]
  ECRM9975_18605 [AWZ58656.1]
  ECRM9975_09575 [AWZ57062.1]
  ECRM9975_23680 [AWZ59569.1]
GH2
  ECRM9975_10925 [AWZ57300.1]
  ECRM9975_20120 [AWZ58925.1]
  ECRM9975_01995 (LacZ) [AWZ55751.1]
GH3
  ECRM9975_06970 [AWZ56628.1]
  ECRM9975_14295 [AWZ57888.1]
GH4
  ECRM9975_26180 [AWZ59992.1]
  ECRM9975_11765 [AWZ57451.1]
GH8
  ECRM9975_22560 [AWZ59366.1]
GH13
  ECRM9975_12835 [AWZ57648.1]
  ECRM9975_26950 (TreC) [AWZ60124.1]
  ECRM9975_22830 [AWZ59414.1]
GH23
  ECRM9975_07685 [AWZ56750.1]
  ECRM9975_27670 [AWZ60253.1]
  ECRM9975_19105 [AWZ58745.1]
  ECRM9975_16625 [AWZ58308.1]
GH23+CBM50+CBM50
  ECRM9975_01110 [AWZ55593.1]
GH24
  ECRM9975_04395 (fragment) [AWZ56179.1]
  ECRM9975_07225 [AWZ56673.1]
  ECRM9975_25620 [AWZ59896.1]
  ECRM9975_04290 (fragment) [AWZ56160.1]
  ECRM9975_10605 [AWZ57244.1]
  ECRM9975_08165 [AWZ56829.1]
  ECRM9975_05710 [AWZ56415.1]
  ECRM9975_13235 [AWZ57721.1]
  ECRM9975_09005 [AWZ56977.1]
  ECRM9975_14930 [AWZ58001.1]
GH25
  ECRM9975_14140 [AWZ57860.1]
GH31
  ECRM9975_24545 [AWZ59713.1]
  ECRM9975_23305 [AWZ59503.1]
GH32
  ECRM9975_15620 [AWZ58127.1]
GH37
  ECRM9975_07705 (TreA) [AWZ56754.1]
  ECRM9975_22490 (TreF) [AWZ59354.1]
GH38
  ECRM9975_12465 [AWZ57582.1]
  ECRM9975_04060 [AWZ56124.1]
GH63
  ECRM9975_20140 [AWZ58929.1]
GH73
  ECRM9975_06840 (FlgJ) [AWZ56602.1]
GH77
  ECRM9975_21925 [AWZ59247.1]
GH102
  ECRM9975_18055 [AWZ58563.1]
GH103
  ECRM9975_17450 [AWZ58448.1]
GH186
  ECRM9975_06675 (MdoG) [AWZ60315.1]
  ECRM9975_10210 (MdoD) [AWZ57168.1]
GHnc
  ECRM9975_19365 (EtgA) [AWZ58786.1]
  ECRM9975_22825 [AWZ59413.1]
  ECRM9975_18305 [AWZ58604.1]
  ECRM9975_06920 [AWZ56618.1]
GT1
  ECRM9975_06410 [AWZ56531.1]
GT2
  ECRM9975_15125 [AWZ58034.1]
  ECRM9975_13930 [AWZ57823.1]
  ECRM9975_23105 [AWZ59464.1]
  ECRM9975_06680 [AWZ56571.1]
  ECRM9975_13910 [AWZ57820.1]
  ECRM9975_13825 [AWZ57806.1]
  ECRM9975_22570 (BcsA) [AWZ59367.1]
  ECRM9975_02080 [AWZ55766.1]
GT2+GT25
  ECRM9975_01405 [AWZ55643.1]
GT4
  ECRM9975_23170 [AWZ59477.1]
  ECRM9975_23145 [AWZ59472.1]
  ECRM9975_13870 [AWZ57815.1]
  ECRM9975_13820 [AWZ57805.1]
  ECRM9975_28880 [AWZ60686.1]
GT5
  ECRM9975_22000 [AWZ59262.1]
GT8
  ECRM9975_23150 [AWZ59473.1]
  ECRM9975_23160 [AWZ59475.1]
GT9
  ECRM9975_23130 [AWZ59469.1]
  ECRM9975_23135 [AWZ59470.1]
  ECRM9975_23175 [AWZ59478.1]
GT19
  ECRM9975_00960 [AWZ55571.1]
GT20
  ECRM9975_12675 [AWZ57621.1]
GT26
  ECRM9975_24090 [AWZ59637.1]
GT28
  ECRM9975_00475 (MurG) [AWZ55478.1]
GT30
  ECRM9975_23180 [AWZ59479.1]
GT35
  ECRM9975_21930 [AWZ59248.1]
  ECRM9975_21995 [AWZ59261.1]
GT44
  ECRM9975_26265 (Efa1) [AWZ60006.1]
GT51
  ECRM9975_21810 [AWZ59227.1]
  ECRM9975_20835 [AWZ59052.1]
  ECRM9975_16425 [AWZ58271.1]
  ECRM9975_00785 (MrcB) [AWZ55538.1]
GT56
  ECRM9975_24080 [AWZ59635.1]
GT83
  ECRM9975_15140 [AWZ58036.1]
GT119
  ECRM9975_03570 [AWZ56037.1]
  ECRM9975_00470 [AWZ55477.1]
GT120
  ECRM9975_24085 [AWZ59636.1]
GT121
  ECRM9975_23140 [AWZ59471.1]
GTnc
  ECRM9975_26280 [AWZ60008.1]
  ECRM9975_19180 [AWZ58754.1]
CE8
  ECRM9975_04280 [AWZ56158.1]
CE9
  ECRM9975_03780 [AWZ56071.1]
  ECRM9975_20455 (NagA) [AWZ58983.1]
CE11
  ECRM9975_00505 (LpxC) [AWZ55484.1]
CEnc
  ECRM9975_27170 [AWZ60485.1]
CBM34+GH13
  ECRM9975_02300 [AWZ55804.1]
  ECRM9975_12415 [AWZ57573.1]
CBM48+GH13
  ECRM9975_22010 [AWZ59264.1]
  ECRM9975_22015 [AWZ59265.1]
CBM50
  ECRM9975_17690 [AWZ58492.1]
  ECRM9975_12475 [AWZ57584.1]
  ECRM9975_18415 [AWZ58619.1]
  ECRM9975_17275 [AWZ58418.1]
CBM69
  ECRM9975_12445 [AWZ57578.1]